Organism: Fukomys damarensis. Proteins placed by automatic annotation (unreviewed entries).

Sub-pathway: phosphatidylglycerol from CDP-diacylglycerol
Step 1 of 2: CDP-diacylglycerol--glycerol-3-phosphate 1-phosphatidyltransferase (EC 2.7.8.5). Genes: H920_02894 (A0A091DZE9)
  a CDP-1,2-diacyl-sn-glycerol + sn-glycerol 3-phosphate = a 1,2-diacyl-sn-glycero-3-phospho-(1'-sn-glycero-3'-phosphate) + CMP + H(+) [RHEA:12593]

Pathway: phosphatidylglycerol biosynthesis (phospholipid metabolism) in Fukomys damarensis.
